Carbohydrate metabolism > starch metabolism > granule initiation > initiation factor (PTST2)
Spirodela polyrhiza, MapMan bin assignment (MapMan store resource 545)

Identifier: 3.2.1.1
Parent bin: Carbohydrate metabolism > starch metabolism > granule initiation

Genes assigned to this bin (2):
- spipo2g0058900
- spipo3g0094600
